A KEGG organism pathway
Organism: Streptomyces albus (Prokaryotes > Bacteria > Actinomycetota > Streptomyces)
Genes are placed on KEGG's reference pathway by orthology. The organism may not use every step.

Reactions
3-Hydroxy-3-(4-methylpent-3-en-1-yl)glutaryl-CoA => 7-Methyl-3-oxo-6-octenoyl-CoA. 3-Hydroxy-3-(4-methylpent-3-en-1-yl)glutaryl-CoA <=> 7-Methyl-3-oxo-6-octenoyl-CoA + Acetate (R08090, EC 4.1.3.4). Catalysed by hydroxymethylglutaryl-CoA lyase: SLNWT_2337, SLNWT_6940.
7-Methyl-3-oxo-6-octenoyl-CoA => 5-Methylhex-4-enoyl-CoA. 7-Methyl-3-oxo-6-octenoyl-CoA + CoA <=> 5-Methylhex-4-enoyl-CoA + Acetyl-CoA (R08091, EC 2.3.1.16). Catalysed by acetyl-CoA acyltransferase: SLNWT_0055, SLNWT_0812, SLNWT_6938.
(2E)-5-Methylhexa-2,4-dienoyl-CoA => 3-Hydroxy-5-methylhex-4-enoyl-CoA. (2E)-5-Methylhexa-2,4-dienoyl-CoA + H2O <=> 3-Hydroxy-5-methylhex-4-enoyl-CoA (R08093, EC 4.2.1.17). Catalysed by enoyl-CoA hydratase: SLNWT_1815, SLNWT_6769; 3-hydroxyacyl-CoA dehydrogenase / enoyl-CoA hydratase / 3-hydroxybutyryl-CoA epimerase: SLNWT_0400.
3-Hydroxy-5-methylhex-4-enoyl-CoA => 5-Methyl-3-oxo-4-hexenoyl-CoA. 3-Hydroxy-5-methylhex-4-enoyl-CoA + NAD+ <=> 5-Methyl-3-oxo-4-hexenoyl-CoA + NADH + H+ (R08094, EC 1.1.1.35). Catalysed by 3-hydroxyacyl-CoA dehydrogenase / enoyl-CoA hydratase / 3-hydroxybutyryl-CoA epimerase: SLNWT_0400.
5-Methyl-3-oxo-4-hexenoyl-CoA => 3-Methylcrotonyl-CoA. 5-Methyl-3-oxo-4-hexenoyl-CoA + CoA <=> 3-Methylcrotonyl-CoA + Acetyl-CoA (R08095, EC 2.3.1.16). Catalysed by acetyl-CoA acyltransferase: SLNWT_0055, SLNWT_0812, SLNWT_6938.
cis-2-Methyl-5-isopropylhexa-2,5-dienoyl-CoA => 3-Hydroxy-2,6-dimethyl-5-methylene-heptanoyl-CoA. cis-2-Methyl-5-isopropylhexa-2,5-dienoyl-CoA + H2O <=> 3-Hydroxy-2,6-dimethyl-5-methylene-heptanoyl-CoA (R06411, EC 4.2.1.17). Catalysed by enoyl-CoA hydratase: SLNWT_1815, SLNWT_6769; 3-hydroxyacyl-CoA dehydrogenase / enoyl-CoA hydratase / 3-hydroxybutyryl-CoA epimerase: SLNWT_0400.
trans-2-Methyl-5-isopropylhexa-2,5-dienoyl-CoA => 3-Hydroxy-2,6-dimethyl-5-methylene-heptanoyl-CoA. trans-2-Methyl-5-isopropylhexa-2,5-dienoyl-CoA + H2O <=> 3-Hydroxy-2,6-dimethyl-5-methylene-heptanoyl-CoA (R06412, EC 4.2.1.17). Catalysed by enoyl-CoA hydratase: SLNWT_1815, SLNWT_6769; 3-hydroxyacyl-CoA dehydrogenase / enoyl-CoA hydratase / 3-hydroxybutyryl-CoA epimerase: SLNWT_0400.
Links (R)-(+)-Citronellal and Citronellate. (R)-(+)-Citronellal + NAD+ + H2O <=> Citronellate + NADH + H+ (R08087, EC 1.2.1.-). Catalysed by citronellol/citronellal dehydrogenase: SLNWT_3306.
Links (S)-(-)-Citronellal and Citronellate. (S)-(-)-Citronellal + NAD+ + H2O <=> Citronellate + NADH + H+ (R08096, EC 1.2.1.-). Catalysed by citronellol/citronellal dehydrogenase: SLNWT_3306.
Links beta-Citronellol and (R)-(+)-Citronellal. beta-Citronellol + NAD+ <=> (R)-(+)-Citronellal + NADH + H+ (R10125, EC 1.1.1.-). Catalysed by citronellol/citronellal dehydrogenase: SLNWT_3306.
Links (-)-Citronellol and (S)-(-)-Citronellal. (-)-Citronellol + NAD+ <=> (S)-(-)-Citronellal + NADH + H+ (R10126, EC 1.1.1.-). Catalysed by citronellol/citronellal dehydrogenase: SLNWT_3306.

The pathway described above: Pinene, camphor and geraniol degradation - Streptomyces albus
KEGG pathway sals00907
Class: Metabolism > Metabolism of terpenoids and polyketides
